MapMan bin: RNA processing > organelle machinery > RNA modification > rRNA methylation > rRNA methyltransferase (CMAL)
Species: Brachypodium distachyon
Database: MapMan bin assignment (PLAZA 5.0)
Identifier: 16.11.3.2.1
Parent bin: RNA processing > organelle machinery > RNA modification > rRNA methylation

Genes assigned to this bin (1):
- LOC100821834 (ribosomal RNA small subunit methyltransferase H)
